1-deoxy-D-xylulose 5-phosphate biosynthesis in Arenimonas malthae CC-JY-1

Class: Metabolic intermediate biosynthesis. Proteins placed by automatic annotation (unreviewed entries).

Sub-pathway: 1-deoxy-D-xylulose 5-phosphate from D-glyceraldehyde 3-phosphate and pyruvate
Step 1 of 1: 1-deoxy-D-xylulose-5-phosphate synthase (EC 2.2.1.7). Genes: dxs (N790_05250, A0A091C1N5)
  D-glyceraldehyde 3-phosphate + pyruvate + H(+) = 1-deoxy-D-xylulose 5-phosphate + CO2 [RHEA:12605]
